MapMan bin: Protein modification > glycosylation > N-linked glycosylation > DPMS dolichol-phosphate-mannose synthase complex > catalytic component DPMS1
Species: Oryza sativa ssp. indica
Database: MapMan bin assignment (PLAZA 5.0)
Identifier: 18.1.1.2.1
Parent bin: Protein modification > glycosylation > N-linked glycosylation > DPMS dolichol-phosphate-mannose synthase complex

Genes assigned to this bin (1):
- OsR498G0307299300.01
